Organism: Homo sapiens
Evidence: text mining, prediction, high-throughput screens or automatic expansion of pathway diagrams; not curated as such by hand

Text-mined or predicted regulation:
- Transcription factors without a cited paper, each regulates transcription of [this gene product]: CEBPA, ETS1, FOXA1, HNF4A, STAT1, TFAP2C [PAZAR, DoRothEA confidence D]; E2F4 [ARACNe-GTEx, PAZAR, DoRothEA confidence D]; ELF1, SP2 [ENCODE-proximal]

Target: LRRC59
Identifier: Q96AG4
Protein name: Leucine-rich repeat-containing protein 59